Organism: Carex littledalei. Proteins placed by automatic annotation (unreviewed entries).

Sub-pathway: pyridoxal 5'-phosphate from pyridoxamine 5'-phosphate
Step 1 of 1: NAD(P)H-hydrate epimerase (EC 5.1.99.6). Genes: FCM35_KLT08109 (A0A833QX57)
  (6R)-NADPHX = (6S)-NADPHX [RHEA:32227]
  (6R)-NADHX = (6S)-NADHX [RHEA:32215]

Not placed at a step:
Other members. Genes: FCM35_KLT14605 (A0A833QHL8)

Pathway: pyridoxal 5'-phosphate salvage (cofactor metabolism) in Carex littledalei.
